7-cyano-7-deazaguanine biosynthesis in Aurantimonas aggregata

Class: Purine metabolism. Proteins placed by automatic annotation (unreviewed entries).

Member: 6-carboxytetrahydropterin synthase (EC 4.1.2.50). Genes: GTW51_05610 (A0A6L9MEE6)
  7,8-dihydroneopterin 3'-triphosphate + H2O = 6-carboxy-5,6,7,8-tetrahydropterin + triphosphate + acetaldehyde + 2 H(+) [RHEA:27966]
